Glycerophospholipid metabolism in Pseudoxanthomonas spadix BD a59 (part 2 of 2)
Subsystem of EMBL GEMs Pseudoxanthomonas spadix BD a59, a genome-scale metabolic model of Pseudoxanthomonas spadix BD a59. It holds 159 reactions and 21 genes.
The model file names no subsystems; reactions are grouped by the subsystem or pathway that their identifiers have in BiGG, VMH, KEGG or MetaCyc, so a group may be only a fragment of its pathway.

85. Phospholipase A2 (phosphatidate, n-C12:0) (periplasm) (PLIPA2A120pp), EC 3.1.1.4
   H2O + 1,2-didodecanoyl-sn-glycerol 3-phosphate → 1-dodecanoyl-sn-glycerol 3-phosphate + Dodecanoate (n-C12:0) + H+  (periplasm)
   Genes: WP_014160755.1

86. Lysophospholipase L1 (2-acylglycerophosphotidate, n-C12:0) (periplasm) (LPLIPAL1A120pp), EC 3.1.1.5
   1-dodecanoyl-sn-glycerol 3-phosphate + H2O → Dodecanoate (n-C12:0) + Glycerol 3-phosphate + H+  (periplasm)
   Genes: WP_014161818.1

87. Phospholipase A1 (phosphatidylglycerol, n-C12:0) (periplasm) (PLIPA1G120pp)
   H2O + Phosphatidylglycerol (didodecanoyl, n-C12:0) → 2-Acyl-sn-glycero-3-phosphoglycerol (n-C12:0) + Dodecanoate (n-C12:0) + H+  (periplasm)
   Genes: WP_014160755.1

88. Phospholipase A2 (phosphatidylglycerol, n-C12:0) (periplasm) (PLIPA2G120pp)
   H2O + Phosphatidylglycerol (didodecanoyl, n-C12:0) → 1-Acyl-sn-glycero-3-phosphoglycerol (n-C12:0) + Dodecanoate (n-C12:0) + H+  (periplasm)
   Genes: WP_014160755.1

89. Lysophospholipase L1 (2-acylglycerophosphoglycerol, n-C12:0) (periplasm) (LPLIPAL1G120pp)
   1-Acyl-sn-glycero-3-phosphoglycerol (n-C12:0) + H2O → Dodecanoate (n-C12:0) + Glycerophosphoglycerol + H+  (periplasm)
   Genes: WP_014161818.1

90. Cardiolipin synthase (periplasmic, n-C14:0) (CLPNS140pp)
   2 Phosphatidylglycerol (ditetradecanoyl, n-C14:0) ⇌ Cardiolipin (tetratetradecanoyl, n-C14:0) + Glycerol  (periplasm)
   Genes: WP_014159042.1 or WP_014159200.1 or WP_014159235.1 or WP_014159263.1

91. Cardiolipin hydrolase (periplasm, n-C14:0) (CLPNH140pp)
   Cardiolipin (tetratetradecanoyl, n-C14:0) + H2O → H+ + 1,2-ditetradecanoyl-sn-glycerol 3-phosphate + Phosphatidylglycerol (ditetradecanoyl, n-C14:0)  (periplasm)

92. Phospholipase A2 (phosphatidate, n-C14:0) (periplasm) (PLIPA2A140pp), EC 3.1.1.4
   H2O + 1,2-ditetradecanoyl-sn-glycerol 3-phosphate → 1-tetradecanoyl-sn-glycerol 3-phosphate + H+ + Tetradecanoate (n-C14:0)  (periplasm)
   Genes: WP_014160755.1

93. Lysophospholipase L1 (2-acylglycerophosphotidate, n-C14:0) (periplasm) (LPLIPAL1A140pp), EC 3.1.1.5
   1-tetradecanoyl-sn-glycerol 3-phosphate + H2O → Glycerol 3-phosphate + H+ + Tetradecanoate (n-C14:0)  (periplasm)
   Genes: WP_014161818.1

94. Phospholipase A1 (phosphatidylglycerol, n-C14:0) (periplasm) (PLIPA1G140pp)
   H2O + Phosphatidylglycerol (ditetradecanoyl, n-C14:0) → 2-Acyl-sn-glycero-3-phosphoglycerol (n-C14:0) + H+ + Tetradecanoate (n-C14:0)  (periplasm)
   Genes: WP_014160755.1

95. Phospholipase A2 (phosphatidylglycerol, n-C14:0) (periplasm) (PLIPA2G140pp)
   H2O + Phosphatidylglycerol (ditetradecanoyl, n-C14:0) → 1-Acyl-sn-glycero-3-phosphoglycerol (n-C14:0) + H+ + Tetradecanoate (n-C14:0)  (periplasm)
   Genes: WP_014160755.1

96. Lysophospholipase L1 (2-acylglycerophosphoglycerol, n-C14:0) (periplasm) (LPLIPAL1G140pp)
   1-Acyl-sn-glycero-3-phosphoglycerol (n-C14:0) + H2O → Glycerophosphoglycerol + H+ + Tetradecanoate (n-C14:0)  (periplasm)
   Genes: WP_014161818.1

97. Cardiolipin synthase (periplasmic, n-C14:1) (CLPNS141pp)
   2 Phosphatidylglycerol (ditetradec-7-enoyl, n-C14:1) ⇌ Cardiolipin (tetratetradec-7-enoyl, n-C14:1) + Glycerol  (periplasm)
   Genes: WP_014159042.1 or WP_014159200.1 or WP_014159235.1 or WP_014159263.1

98. Cardiolipin hydrolase (periplasm, n-C14:1) (CLPNH141pp)
   Cardiolipin (tetratetradec-7-enoyl, n-C14:1) + H2O → H+ + 1,2-ditetradec-7-enoyl-sn-glycerol 3-phosphate + Phosphatidylglycerol (ditetradec-7-enoyl, n-C14:1)  (periplasm)

99. Phospholipase A2 (phosphatidate, n-C14:1) (periplasm) (PLIPA2A141pp), EC 3.1.1.4
   H2O + 1,2-ditetradec-7-enoyl-sn-glycerol 3-phosphate → 1-tetradec-7-enoyl-sn-glycerol 3-phosphate + H+ + Tetradecenoate (n-C14:1)  (periplasm)
   Genes: WP_014160755.1

100. Lysophospholipase L1 (2-acylglycerophosphotidate, n-C14:1) (periplasm) (LPLIPAL1A141pp), EC 3.1.1.5
   1-tetradec-7-enoyl-sn-glycerol 3-phosphate + H2O → Glycerol 3-phosphate + H+ + Tetradecenoate (n-C14:1)  (periplasm)
   Genes: WP_014161818.1

101. Phospholipase A1 (phosphatidylglycerol, n-C14:1) (periplasm) (PLIPA1G141pp)
   H2O + Phosphatidylglycerol (ditetradec-7-enoyl, n-C14:1) → 2-Acyl-sn-glycero-3-phosphoglycerol (n-C14:1) + H+ + Tetradecenoate (n-C14:1)  (periplasm)
   Genes: WP_014160755.1

102. Phospholipase A2 (phosphatidylglycerol, n-C14:1) (periplasm) (PLIPA2G141pp)
   H2O + Phosphatidylglycerol (ditetradec-7-enoyl, n-C14:1) → 1-Acyl-sn-glycero-3-phosphoglycerol (n-C14:1) + H+ + Tetradecenoate (n-C14:1)  (periplasm)
   Genes: WP_014160755.1

103. Lysophospholipase L1 (2-acylglycerophosphoglycerol, n-C14:1) (periplasm) (LPLIPAL1G141pp)
   1-Acyl-sn-glycero-3-phosphoglycerol (n-C14:1) + H2O → Glycerophosphoglycerol + H+ + Tetradecenoate (n-C14:1)  (periplasm)
   Genes: WP_014161818.1

104. Cardiolipin synthase (periplasmic, n-C16:0) (CLPNS160pp)
   2 Phosphatidylglycerol (dihexadecanoyl, n-C16:0) ⇌ Cardiolipin (tetrahexadecanoyl, n-C16:0) + Glycerol  (periplasm)
   Genes: WP_014159042.1 or WP_014159200.1 or WP_014159235.1 or WP_014159263.1

105. Cardiolipin hydrolase (periplasm, n-C16:0) (CLPNH160pp)
   Cardiolipin (tetrahexadecanoyl, n-C16:0) + H2O → H+ + 1,2-dihexadecanoyl-sn-glycerol 3-phosphate + Phosphatidylglycerol (dihexadecanoyl, n-C16:0)  (periplasm)

106. Phospholipase A2 (phosphatidate, n-C16:0) (periplasm) (PLIPA2A160pp), EC 3.1.1.4
   H2O + 1,2-dihexadecanoyl-sn-glycerol 3-phosphate → 1-hexadecanoyl-sn-glycerol 3-phosphate + H+ + Hexadecanoate (n-C16:0)  (periplasm)
   Genes: WP_014160755.1

107. Lysophospholipase L1 (2-acylglycerophosphotidate, n-C16:0) (periplasm) (LPLIPAL1A160pp), EC 3.1.1.5
   1-hexadecanoyl-sn-glycerol 3-phosphate + H2O → Glycerol 3-phosphate + H+ + Hexadecanoate (n-C16:0)  (periplasm)
   Genes: WP_014161818.1

108. Phospholipase A1 (phosphatidylglycerol, n-C16:0) (periplasm) (PLIPA1G160pp)
   H2O + Phosphatidylglycerol (dihexadecanoyl, n-C16:0) → 2-Acyl-sn-glycero-3-phosphoglycerol (n-C16:0) + H+ + Hexadecanoate (n-C16:0)  (periplasm)
   Genes: WP_014160755.1

109. Phospholipase A2 (phosphatidylglycerol, n-C16:0) (periplasm) (PLIPA2G160pp)
   H2O + Phosphatidylglycerol (dihexadecanoyl, n-C16:0) → 1-Acyl-sn-glycero-3-phosphoglycerol (n-C16:0) + H+ + Hexadecanoate (n-C16:0)  (periplasm)
   Genes: WP_014160755.1

110. Lysophospholipase L1 (2-acylglycerophosphoglycerol, n-C16:0) (periplasm) (LPLIPAL1G160pp)
   1-Acyl-sn-glycero-3-phosphoglycerol (n-C16:0) + H2O → Glycerophosphoglycerol + H+ + Hexadecanoate (n-C16:0)  (periplasm)
   Genes: WP_014161818.1

111. Cardiolipin synthase (periplasmic, n-C16:1) (CLPNS161pp)
   2 Phosphatidylglycerol (dihexadec-9-enoyl, n-C16:1) ⇌ Cardiolipin (tetrahexadec-9-enoyl, n-C16:1) + Glycerol  (periplasm)
   Genes: WP_014159042.1 or WP_014159200.1 or WP_014159235.1 or WP_014159263.1

112. Cardiolipin hydrolase (periplasm, n-C16:1) (CLPNH161pp)
   Cardiolipin (tetrahexadec-9-enoyl, n-C16:1) + H2O → H+ + 1,2-dihexadec-9-enoyl-sn-glycerol 3-phosphate + Phosphatidylglycerol (dihexadec-9-enoyl, n-C16:1)  (periplasm)

113. Phospholipase A2 (phosphatidate, n-C16:1) (periplasm) (PLIPA2A161pp)
   H2O + 1,2-dihexadec-9-enoyl-sn-glycerol 3-phosphate → 1-hexadec-9-enoyl-sn-glycerol 3-phosphate + H+ + Hexadecenoate (n-C16:1)  (periplasm)
   Genes: WP_014160755.1

114. Lysophospholipase L1 (2-acylglycerophosphotidate, n-C16:1) (periplasm) (LPLIPAL1A161pp)
   1-hexadec-9-enoyl-sn-glycerol 3-phosphate + H2O → Glycerol 3-phosphate + H+ + Hexadecenoate (n-C16:1)  (periplasm)
   Genes: WP_014161818.1

115. Phospholipase A1 (phosphatidylglycerol, n-C16:1) (periplasm) (PLIPA1G161pp)
   H2O + Phosphatidylglycerol (dihexadec-9-enoyl, n-C16:1) → 2-Acyl-sn-glycero-3-phosphoglycerol (n-C16:1) + H+ + Hexadecenoate (n-C16:1)  (periplasm)
   Genes: WP_014160755.1

116. Phospholipase A2 (phosphatidylglycerol, n-C16:1) (periplasm) (PLIPA2G161pp)
   H2O + Phosphatidylglycerol (dihexadec-9-enoyl, n-C16:1) → 1-Acyl-sn-glycero-3-phosphoglycerol (n-C16:1) + H+ + Hexadecenoate (n-C16:1)  (periplasm)
   Genes: WP_014160755.1

117. Lysophospholipase L1 (2-acylglycerophosphoglycerol, n-C16:1) (periplasm) (LPLIPAL1G161pp)
   1-Acyl-sn-glycero-3-phosphoglycerol (n-C16:1) + H2O → Glycerophosphoglycerol + H+ + Hexadecenoate (n-C16:1)  (periplasm)
   Genes: WP_014161818.1

118. Cardiolipin synthase (periplasmic, n-C18:0) (CLPNS180pp)
   2 Phosphatidylglycerol (dioctadecanoyl, n-C18:0) ⇌ Cardiolipin (tetraoctadecanoyl, n-C18:0) + Glycerol  (periplasm)
   Genes: WP_014159042.1 or WP_014159200.1 or WP_014159235.1 or WP_014159263.1

119. Cardiolipin hydrolase (periplasm, n-C18:0) (CLPNH180pp)
   Cardiolipin (tetraoctadecanoyl, n-C18:0) + H2O → H+ + 1,2-dioctadecanoyl-sn-glycerol 3-phosphate + Phosphatidylglycerol (dioctadecanoyl, n-C18:0)  (periplasm)

120. Phospholipase A2 (phosphatidate, n-C18:0) (periplasm) (PLIPA2A180pp), EC 3.1.1.4
   H2O + 1,2-dioctadecanoyl-sn-glycerol 3-phosphate → 1-octadecanoyl-sn-glycerol 3-phosphate + H+ + Octadecanoate (n-C18:0)  (periplasm)
   Genes: WP_014160755.1

121. Lysophospholipase L1 (2-acylglycerophosphotidate, n-C18:0) (periplasm) (LPLIPAL1A180pp), EC 3.1.1.5
   1-octadecanoyl-sn-glycerol 3-phosphate + H2O → Glycerol 3-phosphate + H+ + Octadecanoate (n-C18:0)  (periplasm)
   Genes: WP_014161818.1

122. Phospholipase A1 (phosphatidylglycerol, n-C18:0) (periplasm) (PLIPA1G180pp)
   H2O + Phosphatidylglycerol (dioctadecanoyl, n-C18:0) → 2-Acyl-sn-glycero-3-phosphoglycerol (n-C18:0) + H+ + Octadecanoate (n-C18:0)  (periplasm)
   Genes: WP_014160755.1

123. Phospholipase A2 (phosphatidylglycerol, n-C18:0) (periplasm) (PLIPA2G180pp)
   H2O + Phosphatidylglycerol (dioctadecanoyl, n-C18:0) → 1-Acyl-sn-glycero-3-phosphoglycerol (n-C18:0) + H+ + Octadecanoate (n-C18:0)  (periplasm)
   Genes: WP_014160755.1

124. Lysophospholipase L1 (2-acylglycerophosphoglycerol, n-C18:0) (periplasm) (LPLIPAL1G180pp)
   1-Acyl-sn-glycero-3-phosphoglycerol (n-C18:0) + H2O → Glycerophosphoglycerol + H+ + Octadecanoate (n-C18:0)  (periplasm)
   Genes: WP_014161818.1

125. Cardiolipin synthase (periplasmic, n-C18:1) (CLPNS181pp)
   2 Phosphatidylglycerol (dioctadec-11-enoyl, n-C18:1) ⇌ Cardiolipin (tetraoctadec-11-enoyl, n-C18:1) + Glycerol  (periplasm)
   Genes: WP_014159042.1 or WP_014159200.1 or WP_014159235.1 or WP_014159263.1

126. Cardiolipin hydrolase (periplasm, n-C18:1) (CLPNH181pp)
   Cardiolipin (tetraoctadec-11-enoyl, n-C18:1) + H2O → H+ + 1,2-dioctadec-11-enoyl-sn-glycerol 3-phosphate + Phosphatidylglycerol (dioctadec-11-enoyl, n-C18:1)  (periplasm)

127. Phosphatidate phosphatase (periplasmic, n-C18:1) (PAPA181pp)
   H2O + 1,2-dioctadec-11-enoyl-sn-glycerol 3-phosphate → 1,2-Diacyl-sn-glycerol (dioctadec-11-enoyl, n-C18:1) + Phosphate  (periplasm)
   Genes: WP_014161249.1

128. Phospholipase A2 (phosphatidate, n-C18:1) (periplasm) (PLIPA2A181pp)
   H2O + 1,2-dioctadec-11-enoyl-sn-glycerol 3-phosphate → 1-octadec-11-enoyl-sn-glycerol 3-phosphate + H+ + Octadecenoate (n-C18:1)  (periplasm)
   Genes: WP_014160755.1

129. Lysophospholipase L1 (2-acylglycerophosphotidate, n-C18:1) (periplasm) (LPLIPAL1A181pp)
   1-octadec-11-enoyl-sn-glycerol 3-phosphate + H2O → Glycerol 3-phosphate + H+ + Octadecenoate (n-C18:1)  (periplasm)
   Genes: WP_014161818.1

130. Phospholipase A1 (phosphatidylglycerol, n-C18:1) (periplasm) (PLIPA1G181pp)
   H2O + Phosphatidylglycerol (dioctadec-11-enoyl, n-C18:1) → 2-Acyl-sn-glycero-3-phosphoglycerol (n-C18:1) + H+ + Octadecenoate (n-C18:1)  (periplasm)
   Genes: WP_014160755.1

131. Phospholipase A2 (phosphatidylglycerol, n-C18:1) (periplasm) (PLIPA2G181pp)
   H2O + Phosphatidylglycerol (dioctadec-11-enoyl, n-C18:1) → 1-Acyl-sn-glycero-3-phosphoglycerol (n-C18:1) + H+ + Octadecenoate (n-C18:1)  (periplasm)
   Genes: WP_014160755.1

132. Lysophospholipase L1 (2-acylglycerophosphoglycerol, n-C18:1) (periplasm) (LPLIPAL1G181pp)
   1-Acyl-sn-glycero-3-phosphoglycerol (n-C18:1) + H2O → Glycerophosphoglycerol + H+ + Octadecenoate (n-C18:1)  (periplasm)
   Genes: WP_014161818.1

133. Phosphatidylglycerol phosphate phosphatase (periplasm, n-C14:0) (PGPP140pp)
   H2O + Phosphatidylglycerophosphate (ditetradecanoyl, n-C14:0) → Phosphatidylglycerol (ditetradecanoyl, n-C14:0) + Phosphate  (periplasm)
   Genes: WP_014161249.1

134. Phosphatidylglycerol phosphate phosphatase (periplasm, n-C14:1) (PGPP141pp)
   H2O + Phosphatidylglycerophosphate (ditetradec-7-enoyl, n-C14:1) → Phosphatidylglycerol (ditetradec-7-enoyl, n-C14:1) + Phosphate  (periplasm)
   Genes: WP_014161249.1

135. Phosphatidylglycerol phosphate phosphatase (periplasm, n-C16:0) (PGPP160pp), EC 3.1.3.27
   H2O + Phosphatidylglycerophosphate (dihexadecanoyl, n-C16:0) → Phosphatidylglycerol (dihexadecanoyl, n-C16:0) + Phosphate  (periplasm)
   Genes: WP_014161249.1

136. Phosphatidylglycerol phosphate phosphatase (periplasm, n-C16:1) (PGPP161pp), EC 3.1.3.27
   H2O + Phosphatidylglycerophosphate (dihexadec-9-enoyl, n-C16:1) → Phosphatidylglycerol (dihexadec-9-enoyl, n-C16:1) + Phosphate  (periplasm)
   Genes: WP_014161249.1

137. Phosphatidylglycerol phosphate phosphatase (periplasm, n-C18:0) (PGPP180pp), EC 3.1.3.27
   H2O + Phosphatidylglycerophosphate (dioctadecanoyl, n-C18:0) → Phosphatidylglycerol (dioctadecanoyl, n-C18:0) + Phosphate  (periplasm)
   Genes: WP_014161249.1

138. Phosphatidylglycerol phosphate phosphatase (periplasm, n-C18:1) (PGPP181pp), EC 3.1.3.27
   H2O + Phosphatidylglycerophosphate (dioctadec-11-enoyl, n-C18:1) → Phosphatidylglycerol (dioctadec-11-enoyl, n-C18:1) + Phosphate  (periplasm)
   Genes: WP_014161249.1

139. Phospholipase A1 (phosphatidylethanolamine, n-C12:0) (periplasm) (PLIPA1E120pp)
   H2O + Phosphatidylethanolamine (didodecanoyl, n-C12:0) → 2-Acyl-sn-glycero-3-phosphoethanolamine (n-C12:0) + Dodecanoate (n-C12:0) + H+  (periplasm)
   Genes: WP_014160755.1

140. Phospholipase A1 (phosphatidylethanolamine, n-C14:0) (periplasm) (PLIPA1E140pp)
   H2O + Phosphatidylethanolamine (ditetradecanoyl, n-C14:0) → 2-Acyl-sn-glycero-3-phosphoethanolamine (n-C14:0) + H+ + Tetradecanoate (n-C14:0)  (periplasm)
   Genes: WP_014160755.1

141. Phospholipase A1 (phosphatidylethanolamine, n-C14:1) (periplasm) (PLIPA1E141pp)
   H2O + Phosphatidylethanolamine (ditetradec-7-enoyl, n-C14:1) → 2-Acyl-sn-glycero-3-phosphoethanolamine (n-C14:1) + H+ + Tetradecenoate (n-C14:1)  (periplasm)
   Genes: WP_014160755.1

142. Phospholipase A1 (phosphatidylethanolamine, n-C16:0) (periplasm) (PLIPA1E160pp), EC 3.1.1.32
   H2O + Phosphatidylethanolamine (dihexadecanoyl, n-C16:0) → 2-Acyl-sn-glycero-3-phosphoethanolamine (n-C16:0) + H+ + Hexadecanoate (n-C16:0)  (periplasm)
   Genes: WP_014160755.1

143. Phospholipase A1 (phosphatidylethanolamine, n-C16:1) (periplasm) (PLIPA1E161pp)
   H2O + Phosphatidylethanolamine (dihexadec-9enoyl, n-C16:1) → 2-Acyl-sn-glycero-3-phosphoethanolamine (n-C16:1) + H+ + Hexadecenoate (n-C16:1)  (periplasm)
   Genes: WP_014160755.1

144. Phospholipase A1 (phosphatidylethanolamine, n-C18:0) (periplasm) (PLIPA1E180pp), EC 3.1.1.32
   H2O + Phosphatidylethanolamine (dioctadecanoyl, n-C18:0) → 2-Acyl-sn-glycero-3-phosphoethanolamine (n-C18:0) + H+ + Octadecanoate (n-C18:0)  (periplasm)
   Genes: WP_014160755.1

145. Phospholipase A1 (phosphatidylethanolamine, n-C18:1) (periplasm) (PLIPA1E181pp)
   H2O + Phosphatidylethanolamine (dioctadec-11-enoyl, n-C18:1) → 2-Acyl-sn-glycero-3-phosphoethanolamine (n-C18:1) + H+ + Octadecenoate (n-C18:1)  (periplasm)
   Genes: WP_014160755.1

146. Phospholipase A2 (phosphatidylethanolamine, n-C12:0) (periplasm) (PLIPA2E120pp)
   H2O + Phosphatidylethanolamine (didodecanoyl, n-C12:0) → 1-Acyl-sn-glycero-3-phosphoethanolamine (n-C12:0) + Dodecanoate (n-C12:0) + H+  (periplasm)
   Genes: WP_014160755.1

147. Lysophospholipase L1 (2-acylglycerophosphoethanolamine, n-C12:0) (periplasm) (LPLIPAL1E120pp)
   1-Acyl-sn-glycero-3-phosphoethanolamine (n-C12:0) + H2O → Dodecanoate (n-C12:0) + Sn-Glycero-3-phosphoethanolamine + H+  (periplasm)
   Genes: WP_014161818.1

148. Phospholipase A2 (phosphatidylethanolamine, n-C14:0) (periplasm) (PLIPA2E140pp)
   H2O + Phosphatidylethanolamine (ditetradecanoyl, n-C14:0) → 1-Acyl-sn-glycero-3-phosphoethanolamine (n-C14:0) + H+ + Tetradecanoate (n-C14:0)  (periplasm)
   Genes: WP_014160755.1

149. Lysophospholipase L1 (2-acylglycerophosphoethanolamine, n-C14:0) (periplasm) (LPLIPAL1E140pp)
   1-Acyl-sn-glycero-3-phosphoethanolamine (n-C14:0) + H2O → Sn-Glycero-3-phosphoethanolamine + H+ + Tetradecanoate (n-C14:0)  (periplasm)
   Genes: WP_014161818.1

150. Phospholipase A2 (phosphatidylethanolamine, n-C14:1) (periplasm) (PLIPA2E141pp)
   H2O + Phosphatidylethanolamine (ditetradec-7-enoyl, n-C14:1) → 1-Acyl-sn-glycero-3-phosphoethanolamine (n-C14:1) + H+ + Tetradecenoate (n-C14:1)  (periplasm)
   Genes: WP_014160755.1

151. Lysophospholipase L1 (2-acylglycerophosphoethanolamine, n-C14:1) (periplasm) (LPLIPAL1E141pp)
   1-Acyl-sn-glycero-3-phosphoethanolamine (n-C14:1) + H2O → Sn-Glycero-3-phosphoethanolamine + H+ + Tetradecenoate (n-C14:1)  (periplasm)
   Genes: WP_014161818.1

152. Phospholipase A2 (phosphatidylethanolamine, n-C16:0) (periplasm) (PLIPA2E160pp)
   H2O + Phosphatidylethanolamine (dihexadecanoyl, n-C16:0) → 1-Acyl-sn-glycero-3-phosphoethanolamine (n-C16:0) + H+ + Hexadecanoate (n-C16:0)  (periplasm)
   Genes: WP_014160755.1

153. Lysophospholipase L1 (2-acylglycerophosphoethanolamine, n-C16:0) (periplasm) (LPLIPAL1E160pp)
   1-Acyl-sn-glycero-3-phosphoethanolamine (n-C16:0) + H2O → Sn-Glycero-3-phosphoethanolamine + H+ + Hexadecanoate (n-C16:0)  (periplasm)
   Genes: WP_014161818.1

154. Phospholipase A2 (phosphatidylethanolamine, n-C16:1) (periplasm) (PLIPA2E161pp)
   H2O + Phosphatidylethanolamine (dihexadec-9enoyl, n-C16:1) → 1-Acyl-sn-glycero-3-phosphoethanolamine (n-C16:1) + H+ + Hexadecenoate (n-C16:1)  (periplasm)
   Genes: WP_014160755.1

155. Lysophospholipase L1 (2-acylglycerophosphoethanolamine, n-C16:1) (periplasm) (LPLIPAL1E161pp)
   1-Acyl-sn-glycero-3-phosphoethanolamine (n-C16:1) + H2O → Sn-Glycero-3-phosphoethanolamine + H+ + Hexadecenoate (n-C16:1)  (periplasm)
   Genes: WP_014161818.1

156. Phospholipase A2 (phosphatidylethanolamine, n-C18:0) (periplasm) (PLIPA2E180pp)
   H2O + Phosphatidylethanolamine (dioctadecanoyl, n-C18:0) → 1-Acyl-sn-glycero-3-phosphoethanolamine (n-C18:0) + H+ + Octadecanoate (n-C18:0)  (periplasm)
   Genes: WP_014160755.1

157. Lysophospholipase L1 (2-acylglycerophosphoethanolamine, n-C18:0) (periplasm) (LPLIPAL1E180pp)
   1-Acyl-sn-glycero-3-phosphoethanolamine (n-C18:0) + H2O → Sn-Glycero-3-phosphoethanolamine + H+ + Octadecanoate (n-C18:0)  (periplasm)
   Genes: WP_014161818.1

158. Phospholipase A2 (phosphatidylethanolamine, n-C18:1) (periplasm) (PLIPA2E181pp)
   H2O + Phosphatidylethanolamine (dioctadec-11-enoyl, n-C18:1) → 1-Acyl-sn-glycero-3-phosphoethanolamine (n-C18:1) + H+ + Octadecenoate (n-C18:1)  (periplasm)
   Genes: WP_014160755.1

159. Lysophospholipase L1 (2-acylglycerophosphoethanolamine, n-C18:1) (periplasm) (LPLIPAL1E181pp)
   1-Acyl-sn-glycero-3-phosphoethanolamine (n-C18:1) + H2O → Sn-Glycero-3-phosphoethanolamine + H+ + Octadecenoate (n-C18:1)  (periplasm)
   Genes: WP_014161818.1